Organism: Cucumis sativus
Source: MapMan bin assignment (MapMan store resource 536)

Genes assigned to this bin (1):
- csav3_3g045650

MapMan bin: Protein biosynthesis > organelle machinery > mitochondrial ribosome biogenesis > large ribosomal subunit proteome > component mL53
Identifier: 17.6.1.2.35
Parent bin: Protein biosynthesis > organelle machinery > mitochondrial ribosome biogenesis > large ribosomal subunit proteome
